# D-Amino acid metabolism - Desmodus rotundus (common vampire bat)
KEGG pathway dro00470
Organism: Desmodus rotundus (common vampire bat) (Eukaryotes > Animals > Mammals > Chiroptera)
Genes are placed on KEGG's reference pathway by orthology. The organism may not use every step.
Class: Metabolism > Metabolism of other amino acids

Reactions:
  cis-4-Hydroxy-D-proline => 1-Pyrroline-4-hydroxy-2-carboxylate. cis-4-Hydroxy-D-proline + Oxygen <=> 1-Pyrroline-4-hydroxy-2-carboxylate + Hydrogen peroxide (R04221, EC 1.4.3.3). Catalysed by D-amino-acid oxidase: DAO (112310794).
  D-Ornithine => 5-Amino-2-oxopentanoic acid. D-Ornithine + H2O + Oxygen <=> 5-Amino-2-oxopentanoic acid + Ammonia + Hydrogen peroxide (R02457, EC 1.4.3.3). Catalysed by D-amino-acid oxidase: DAO.
  D-Arginine => 5-Guanidino-2-oxopentanoate. D-Arginine + H2O + Oxygen <=> 5-Guanidino-2-oxopentanoate + Ammonia + Hydrogen peroxide (R02923, EC 1.4.3.3). Catalysed by D-amino-acid oxidase: DAO.
  D-Aspartate => Oxaloacetate. D-Aspartate + H2O + Oxygen <=> Oxaloacetate + Ammonia + Hydrogen peroxide (R00359, EC 1.4.3.1). Catalysed by D-aspartate oxidase: DDO (112297011).
  D-Glutamine => D-Glutamate. D-Glutamine + H2O <=> D-Glutamate + Ammonia (R01579, EC 3.5.1.2). Catalysed by glutaminase: GLS (112307781), GLS2 (112319120).
  D-Glutamate => 5-Oxo-D-proline. D-Glutamate <=> 5-Oxo-D-proline + H2O (R01583, EC 4.2.1.48). Catalysed by D-glutamate cyclase: DGLUCY (112311934).
  L-Serine <=> D-Serine (R00589, EC 5.1.1.18). Catalysed by serine racemase: SRR (112308496).
  D-Proline => 1-Pyrroline-2-carboxylate. D-Proline + Oxygen <=> 1-Pyrroline-2-carboxylate + Hydrogen peroxide (R02894, EC 1.4.3.3). Catalysed by D-amino-acid oxidase: DAO.
